Methylglyoxal degradation in Aspergillus tamarii

Class: Secondary metabolite metabolism. Proteins placed by automatic annotation (unreviewed entries).

Sub-pathway: (R)-lactate from methylglyoxal
Step 2 of 2: hydroxyacylglutathione hydrolase (EC 3.1.2.6). Genes: BDV40DRAFT_281377 (A0A5N6UCQ8)
  an S-(2-hydroxyacyl)glutathione + H2O = a 2-hydroxy carboxylate + glutathione + H(+) [RHEA:21864]

Not placed at a step:
Other members. Genes: BDV40DRAFT_10584 (A0A5N6UJ88)
